# Gap junction - Alligator mississippiensis (American alligator)
KEGG pathway amj04540
Organism: Alligator mississippiensis (American alligator) (Eukaryotes > Animals > Reptiles > Crocodylia)
Derived from the reference map by orthology, which does not show that the pathway is active here.
Class: Cellular Processes > Cellular community - eukaryotes

Interactions and regulation (reference wiring, genes placed by orthology)
  LPAR1 is linked to 1-Acyl-sn-glycerol 3-phosphate (relation type not given).
  LPAR1 activates GNAI3/GNAI1/GNAI2.
  GNAI3/GNAI1/GNAI2 activates HRAS group (HRAS, KRAS, NRAS, 102575936 [KRAS]).
  HRAS group activates RAF1.
  RAF1 activates MAP2K1/MAP2K2.
  MAP2K1/MAP2K2 activates MAPK1/106737342 [ERK]/109282845 [ERK].
  MAPK1/106737342 [ERK]/109282845 [ERK] inhibits GJA1/GJD2 by phosphorylation.
  GJA1/GJD2 binds GJA1/GJD2 and TJP1.
  GJA1 binds GJA1.
  EGF group (EGF, PDGFA, PDGFB, PDGFC, PDGFD) activates EGFR/PDGFRA/PDGFRB.
  EGFR/PDGFRA/PDGFRB activates GRB2 and SRC.
  GRB2 activates SOS2/SOS1.
  SOS2/SOS1 activates HRAS group.
  SRC activates MAP3K2.
  SRC acts indirectly on GJA1/GJD2.
  MAP3K2 activates MAP2K5.
  MAP2K5 activates MAPK7.
  MAPK7 inhibits GJA1/GJD2 by phosphorylation.
  CSNK1D activates GJA1 by phosphorylation.
  GJA1 binds TUBA4A group (TUBA4A, TUBAL3, 102565488 [TUBA], 102573476 [TUBA], 106738009 [TUBA]) and TUBB1 group (TUBB1, TUBB4A, TUBB6, TUBB, TUBB2B, TUBB3, 102575024 [TUBB]).
  ADRB1 is linked to L-Noradrenaline (relation type not given).
  ADRB1 activates GNAS.
  GNAS activates ADCY1 group (ADCY1, ADCY2, ADCY3, ADCY4, ADCY5, ADCY6, ADCY7, ADCY8, ADCY9).
  ADCY1 group is linked to PRKACB/PRKACA via 3',5'-Cyclic AMP.
  PRKACB/PRKACA acts indirectly on GJA1/GJD2.
  CDK1 inhibits GJA1/GJD2 by phosphorylation.
  DRD1 is linked to Dopamine (relation type not given).
  DRD1 activates GNAS.
  DRD2 is linked to Dopamine (relation type not given).
  DRD2 activates GNAI3/GNAI1/GNAI2.
  GNAI3/GNAI1/GNAI2 inhibits ADCY1 group.
  HTR2B/HTR2A/HTR2C is linked to Serotonin (relation type not given).
  HTR2B/HTR2A/HTR2C activates GNAQ/GNA11.
  GNAQ/GNA11 activates PLCB4 group (PLCB4, PLCB1, PLCB2, PLCB3).
  PLCB4 group is linked to PRKCA/PRKCB/PRKCG via Diacylglycerol.
  PLCB4 group is linked to ITPR1/ITPR2/ITPR3 via D-myo-Inositol 1,4,5-trisphosphate.
  PRKCA/PRKCB/PRKCG acts indirectly on GJA1/GJD2.
  ITPR1/ITPR2/ITPR3 is linked to PRKCA/PRKCB/PRKCG via Calcium cation.
  GRM1/GRM5 is linked to L-Glutamate (relation type not given).
  GRM1/GRM5 activates GNAQ/GNA11.
  GUCY1A1 group (GUCY1A1, GUCY1A2, GUCY1B1, 102561438 [GUCY1B], 106737496 [GUCY1B]) is linked to PRKG1/PRKACA/PRKG2 via 3',5'-Cyclic GMP.
  GUCY1A1 group is linked to Nitric oxide (relation type not given).
  PRKG1/PRKACA/PRKG2 acts indirectly on GJA1/GJD2.

Genes
  CDK1 (102568663): cyclin dependent kinase 1 [K02087; EC 2.7.11.22, 2.7.11.23]
  PRKCA (102572836): protein kinase C alpha [K02677; EC 2.7.11.13]
  HRAS (102562157): HRas proto-oncogene, GTPase [K02833]
  SOS2 (102572638): SOS Ras/Rho guanine nucleotide exchange factor 2 [K03099]
  SOS1 (102576889): SOS Ras/Rac guanine nucleotide exchange factor 1 [K03099]
  ADRB1 (102574660): adrenoceptor beta 1 [K04141]
  DRD1 (102575840): dopamine receptor D1 [K04144]
  DRD2 (102571561): dopamine receptor D2 [K04145]
  HTR2B (102559315): 5-hydroxytryptamine receptor 2 [K04157]
  HTR2A (102568820): 5-hydroxytryptamine receptor 2 [K04157]
  HTR2C (106737647): 5-hydroxytryptamine receptor 2 [K04157]
  LPAR1 (102563758): lysophosphatidic acid receptor 1 [K04289]
  PRKACB (102572143): protein kinase cAMP-activated catalytic subunit beta [K04345; EC 2.7.11.11]
  PRKACA (106737076): cAMP-dependent protein kinase catalytic subunit alpha [K04345; EC 2.7.11.11]
  EGF (102560233): epidermal growth factor [K04357]
  PDGFA (102568490): platelet derived growth factor subunit A [K04359]
  EGFR (102565209): epidermal growth factor receptor [K04361; EC 2.7.10.1]
  PDGFRA (102575338): platelet derived growth factor receptor alpha [K04363; EC 2.7.10.1]
  GRB2 (102564907): growth factor receptor bound protein 2 [K04364]
  RAF1 (102576986): Raf-1 proto-oncogene, serine/threonine kinase [K04366; EC 2.7.11.1]
  MAP2K1 (102563228): mitogen-activated protein kinase kinase 1 [K04368; EC 2.7.12.2]
  MAP2K2 (106736997): mitogen-activated protein kinase kinase 2 [K04369; EC 2.7.12.2]
  MAPK1 (102561718): mitogen-activated protein kinase 1 [K04371; EC 2.7.11.24]
  106737342: mitogen-activated protein kinase 3 [K04371; EC 2.7.11.24]
  109282845: mitogen-activated protein kinase 3-like [K04371; EC 2.7.11.24]
  MAP3K2 (102574412): mitogen-activated protein kinase kinase kinase 2 [K04420; EC 2.7.11.25]
  MAP2K5 (102574038): mitogen-activated protein kinase kinase 5 [K04463; EC 2.7.12.2]
  MAPK7 (102577139): mitogen-activated protein kinase 7 [K04464; EC 2.7.11.24]
  GRM1 (102563002): glutamate metabotropic receptor 1 [K04603]
  GRM5 (102576482): metabotropic glutamate receptor 5 [K04604]
  GNAI3 (102567683): G protein subunit alpha i3 [K04630]
  GNAI1 (102571369): G protein subunit alpha i1 [K04630]
  GNAI2 (106737098): G protein subunit alpha i2 [K04630]
  GNAS (102563836): GNAS complex locus [K04632]
  GNAQ (102565550): guanine nucleotide-binding protein G(q) subunit alpha [K04634]
  GNA11 (102565314): G protein subunit alpha 11 [K04635]
  ITPR1 (102561752): inositol 1,4,5-trisphosphate receptor type 1 [K04958]
  ITPR2 (102570264): inositol 1,4,5-trisphosphate receptor type 2 [K04959]
  ITPR3 (102567087): inositol 1,4,5-trisphosphate receptor type 3 [K04960]
  PDGFRB (102566175): platelet derived growth factor receptor beta [K05089; EC 2.7.10.1]
  PDGFC (102569106): platelet derived growth factor C [K05450]
  PDGFD (102572032): platelet derived growth factor D [K05450]
  TJP1 (102571498): tight junction protein 1 [K05701]
  SRC (102567804): SRC proto-oncogene, non-receptor tyrosine kinase [K05704; EC 2.7.10.2]
  PLCB4 (102560430): phospholipase C beta 4 [K05858; EC 3.1.4.11]
  PLCB1 (102566880): phospholipase C beta 1 [K05858; EC 3.1.4.11]
  PLCB2 (102572359): phospholipase C beta 2 [K05858; EC 3.1.4.11]
  PLCB3 (102576994): 1-phosphatidylinositol 4,5-bisphosphate phosphodiesterase beta-3 [K05858; EC 3.1.4.11]
  GJA1 (102566792): gap junction alpha-1 protein [K07372]
  GJD2 (102576092): gap junction delta-2 protein [K07373]
  TUBA4A (102565074): tubulin alpha chain [K07374]
  102565488: tubulin alpha-3 chain [K07374]
  102573476: tubulin alpha-8 chain [K07374]
  TUBAL3 (102576504): tubulin alpha-8 chain [K07374]
  106738009: tubulin alpha-1C chain [K07374]
  TUBB1 (102558340): tubulin beta 1 class VI [K07375]
  TUBB4A (102561163): tubulin beta 4A class IVa [K07375]
  TUBB6 (102562723): tubulin beta 6 class V [K07375]
  TUBB (102568349): tubulin beta class I [K07375]
  TUBB2B (102574353): tubulin beta-2 chain [K07375]
  102575024: tubulin beta chain [K07375]
  TUBB3 (102577393): tubulin beta-3 chain [K07375]
  PRKG1 (102573015): protein kinase, cGMP-dependent, type I [K07376; EC 2.7.11.12]
  KRAS (102574430): KRAS proto-oncogene, GTPase [K07827]
  102575936: GTPase HRas [K07827]
  NRAS (102566357): neuroblastoma RAS viral oncogene homolog [K07828]
  ADCY1 (102573818): adenylate cyclase 1 [K08041; EC 4.6.1.1]
  ADCY2 (102562034): adenylate cyclase 2 [K08042; EC 4.6.1.1]
  ADCY3 (102566746): adenylate cyclase 3 [K08043; EC 4.6.1.1]
  ADCY4 (102558956): adenylate cyclase 4 [K08044; EC 4.6.1.1]
  ADCY5 (102562224): adenylate cyclase 5 [K08045; EC 4.6.1.1]
  ADCY6 (102573402): adenylate cyclase 6 [K08046; EC 4.6.1.1]
  ADCY7 (102566330): adenylate cyclase 7 [K08047; EC 4.6.1.1]
  ADCY8 (102562540): adenylate cyclase 8 [K08048; EC 4.6.1.1]
  ADCY9 (102574362): adenylate cyclase 9 [K08049; EC 4.6.1.1]
  CSNK1D (102572492): casein kinase 1, delta [K08959; EC 2.7.11.1]
  GUCY1A1 (102569074): guanylate cyclase 1 soluble subunit alpha [K12318; EC 4.6.1.2]
  GUCY1A2 (106737232): guanylate cyclase 1 soluble subunit alpha 2 [K12318; EC 4.6.1.2]
  102561438: guanylate cyclase soluble subunit beta-2 [K12319; EC 4.6.1.2]
  GUCY1B1 (102565558): guanylate cyclase 1 soluble subunit beta [K12319; EC 4.6.1.2]
  106737496: guanylate cyclase soluble subunit beta-2 [K12319; EC 4.6.1.2]
  PDGFB (102562234): platelet derived growth factor subunit B [K17386]
  PRKACA (102560332): cGMP-dependent protein kinase 2 [K19477; EC 2.7.11.12]
  PRKG2 (102570800): cGMP-dependent protein kinase 2 [K19477; EC 2.7.11.12]
  PRKCB (102572486): protein kinase C beta [K19662; EC 2.7.11.13]
  PRKCG (102574559): protein kinase C gamma [K19663; EC 2.7.11.13]
